Pathway: Taurine and hypotaurine metabolism - Microbacterium proteolyticum
KEGG pathway mprl00430
Organism: Microbacterium proteolyticum (Prokaryotes > Bacteria > Actinomycetota > Microbacterium)
Genes are placed on KEGG's reference pathway by orthology. The organism may not use every step.
Only part of this genome's gene assignments is listed here.
Class: Metabolism > Metabolism of other amino acids

## Reactions
  Acetyl-CoA <=> Acetyl phosphate. Acetyl-CoA + Orthophosphate <=> CoA + Acetyl phosphate (R00230, EC 2.3.1.8). Catalysed by phosphate acetyltransferase: pta (AB0870_12755).

## Modules complete in this genome
  Phosphate acetyltransferase-acetate kinase pathway, acetyl-CoA => acetate (M00579)
